UMP biosynthesis via de novo pathway in Protomyces lactucae-debilis

Class: Pyrimidine metabolism. Proteins placed by automatic annotation (unreviewed entries).

Sub-pathway: (S)-dihydroorotate from bicarbonate
Step 2 of 3: aspartate carbamoyltransferase (EC 2.1.3.2); carbamoyl-phosphate synthase (glutamine-hydrolyzing) (EC 6.3.5.5); carbamoyl-phosphate synthase (ammonia) (EC 6.3.4.16); glutaminase (EC 3.5.1.2). Genes: BCR37DRAFT_382378 (A0A1Y2F362)
  carbamoyl phosphate + L-aspartate = N-carbamoyl-L-aspartate + phosphate + H(+) [RHEA:20013]
  hydrogencarbonate + L-glutamine + 2 ATP + H2O = carbamoyl phosphate + L-glutamate + 2 ADP + phosphate + 2 H(+) [RHEA:18633]
  hydrogencarbonate + NH4(+) + 2 ATP = carbamoyl phosphate + 2 ADP + phosphate + 2 H(+) [RHEA:18029]
  L-glutamine + H2O = L-glutamate + NH4(+) [RHEA:15889]

Sub-pathway: orotate from (S)-dihydroorotate (quinone route)
Step 1 of 1: dihydroorotate dehydrogenase (quinone) (EC 1.3.5.2). Genes: BCR37DRAFT_402403 (A0A1Y2FKM5)
  (S)-dihydroorotate + a quinone = orotate + a quinol [RHEA:30187]

Sub-pathway: UMP from orotate
Step 2 of 2: orotidine-5'-phosphate decarboxylase (EC 4.1.1.23). Genes: BCR37DRAFT_216873 (A0A1Y2FQK1)
  orotidine 5'-phosphate + H(+) = UMP + CO2 [RHEA:11596]

Not placed at a step:
Other members. Genes: BCR37DRAFT_404103 (A0A1Y2FUR5), BCR37DRAFT_375634 (A0A1Y2FWS4)
